MapMan bin: Nutrient uptake
Species: Arabidopsis thaliana
Database: MapMan bin assignment (PLAZA 5.0)
Identifier: 25
Child terms with annotated genes: Nutrient uptake > nitrogen assimilation (55); Nutrient uptake > sulfur assimilation (13); Nutrient uptake > phosphorus assimilation (36); Nutrient uptake > metal homeostasis (72)

Nutrient uptake > nitrogen assimilation (55):
ASP1, ASP2, ASP3, ASP4, ASP5, AT1G02110, AT1G06830, AT1G25550, AT1G47485, AT1G51720, AT1G59835, AT1G64530, AT1G68670, AT1G72180, AT2G23440, AT2G23445, AT2G30540, AT2G35612, AT2G47880, AT3G25790, AT3G50610, AT3G60320, AT3G62960, AT4G24715, AT5G66815,
AT5G66816, CDPK1, CPK30, GDH1, GDH2, GDH3, GLN1.3, GLN1;4, GLN1;5, GLT1, GLU1, GLU2, GS2, GSR 1, GSR2, HRS1, NIA1, NIA2, NIR1, NLP7, NRT1.1, NRT2.2, NRT2.3, NRT2.4, NRT2.5,
NRT2.6, NRT2.7, NRT2:1, WR3, XIP1

Nutrient uptake > sulfur assimilation (13):
APS2, APR3, AKN2, SIR, APS4, APR1, APK3, APR2, APK, APK4, SOX, APS3, APS1

Nutrient uptake > phosphorus assimilation (36):
- AT1G14040 (EXS (ERD1/XPR1/SYG1) family protein)
- AT1G26730 (EXS (ERD1/XPR1/SYG1) family protein)
- AT1G35350 (EXS (ERD1/XPR1/SYG1) family protein)
- AT1G69480 (EXS (ERD1/XPR1/SYG1) family protein)
- AT2G03240 (EXS (ERD1/XPR1/SYG1) family protein)
- AT2G03250 (EXS (ERD1/XPR1/SYG1) family protein)
- AT2G03260 (EXS (ERD1/XPR1/SYG1) family protein)
- AT2G38920 (SPX (SYG1/Pho81/XPR1) domain-containing protein / zinc finger (C3HC4-type RING finger) protein-like protein)
- AT3G04450 (Homeodomain-like superfamily protein)
- AT3G24120 (Homeodomain-like superfamily protein)
- AT3G29060 (EXS (ERD1/XPR1/SYG1) family protein)
- AT4G08878 (Major facilitator superfamily protein)
- AT4G08895 (inorganic phosphate transporter family protein)
- NLA (SPX (SYG1/Pho81/XPR1) domain-containing protein)
- PHF1 (phosphate transporter traffic facilitator1)
- PHL1 (Homeodomain-like superfamily protein)
- PHO1 (phosphate 1)
- PHO1;H1 (EXS (ERD1/XPR1/SYG1) family protein)
- PHO2 (phosphate 2)
- PHR1
- PHT1;1 (phosphate transporter 1;1)
- PHT1;2 (phosphate transporter 2)
- PHT1;3 (phosphate transporter 1;3)
- PHT1;4 (phosphate transporter 1;4)
- PHT1;5 (phosphate transporter 1;5)
- PHT1;6 (phosphate transporter 1;6)
- PHT1;7 (phosphate transporter 1;7)
- PHT1;8 (phosphate transporter 1;8)
- PHT1;9 (phosphate transporter 1;9)
- SHB1 (EXS (ERD1/XPR1/SYG1) family protein)
- SPX1 (SPX domain-containing protein 1)
- SPX2 (SPX domain-containing protein 2 (SPX2))
- SPX3 (SPX domain protein 3)
- SPX4 (SPX domain-containing protein 4)
- UBC23 (ubiquitin-conjugating enzyme 23)
- UNE16 (Homeodomain-like superfamily protein)

Nutrient uptake > metal homeostasis (72):
- AIB (ABA-inducible BHLH-type transcription factor)
- AT1G51340 (MATE efflux family protein)
- AT1G55290 (2-oxoglutarate (2OG) and Fe(II)-dependent oxygenase superfamily protein)
- AT1G55460 (DNA/RNA-binding protein Kin17, conserved region)
- AT1G71200 (basic helix-loop-helix (bHLH) DNA-binding superfamily protein)
- AT2G16980 (Major facilitator superfamily protein)
- AT2G16990 (Major facilitator superfamily protein)
- AT2G18670 (RING/U-box superfamily protein)
- AT2G22750 (basic helix-loop-helix (bHLH) DNA-binding superfamily protein)
- AT2G22760 (basic helix-loop-helix (bHLH) DNA-binding superfamily protein)
- AT3G12900 (2-oxoglutarate (2OG) and Fe(II)-dependent oxygenase superfamily protein)
- AT3G13610 (2-oxoglutarate (2OG) and Fe(II)-dependent oxygenase superfamily protein)
- AT4G26483 (nicotianamine synthase)
- AT4G30370 (RING/U-box superfamily protein)
- AT4G37850 (basic helix-loop-helix (bHLH) DNA-binding superfamily protein)
- AT5G42210 (Major facilitator superfamily protein)
- AT5G51795 (DNA/RNA-binding protein Kin17, conserved region)
- ATX1
- BHLH100 (basic helix-loop-helix protein 100)
- BHLH101 (basic helix-loop-helix (bHLH) DNA-binding superfamily protein)
- bHLH104 (basic helix-loop-helix (bHLH) DNA-binding superfamily protein)
- bHLH11 (basic helix-loop-helix (bHLH) DNA-binding superfamily protein)
- bHLH115 (basic helix-loop-helix (bHLH) DNA-binding superfamily protein)
- bHLH121 (basic helix-loop-helix (bHLH) DNA-binding superfamily protein)
- bHLH34 (basic helix-loop-helix (bHLH) DNA-binding superfamily protein)
- bHLH38 (basic helix-loop-helix (bHLH) DNA-binding superfamily protein)
- bHLH39 (basic helix-loop-helix (bHLH) DNA-binding superfamily protein)
- BTS (zinc finger protein-like protein)
- CCH (copper chaperone)
- COPT1 (copper transporter 1)
- COPT2 (copper transporter 2)
- COPT3 (copper transporter 3)
- COPT4 (copper transporter 4)
- COPT5 (copper transporter 5)
- COPT6 (Ctr copper transporter family)
- FER1 (ferretin 1)
- FER2 (ferritin 2)
- FER3 (ferritin 3)
- FER4 (ferritin 4)
- FRD3 (MATE efflux family protein)
- FRO1
- FRO2 (ferric reduction oxidase 2)
- FRO3 (ferric reduction oxidase 3)
- FRO4 (ferric reduction oxidase 4)
- FRO5 (ferric reduction oxidase 5)
- FRO6 (ferric reduction oxidase 6)
- FRO7 (ferric reduction oxidase 7)
- FRO8 (ferric reduction oxidase 8)
- FRU (FER-like regulator of iron uptake)
- ILR3 (basic helix-loop-helix (bHLH) DNA-binding superfamily protein)
- IREG1 (iron regulated 1)
- IREG2 (iron regulated 2)
- IRT1 (iron-regulated transporter 1)
- IRT2 (iron regulated transporter 2)
- MEE15 (Major facilitator superfamily protein)
- NAI1 (basic helix-loop-helix (bHLH) DNA-binding superfamily protein)
- NAS1 (nicotianamine synthase 1)
- NAS2 (nicotianamine synthase 2)
- NAS3 (nicotianamine synthase 3)
- NAS4 (nicotianamine synthase 4)
- PYE (basic helix-loop-helix (bHLH) DNA-binding superfamily protein)
- SPL7 (squamosa promoter binding protein-like 7)
- TIC21 (translocon at inner membrane of chloroplasts 21)
- VIT1 (vacuolar iron transporter 1)
- YSL1 (YELLOW STRIPE like 1)
- YSL2 (YELLOW STRIPE like 2)
- YSL3 (YELLOW STRIPE like 3)
- YSL4 (YELLOW STRIPE like 4)
- YSL5 (YELLOW STRIPE like 5)
- YSL6 (YELLOW STRIPE like 6)
- YSL7 (YELLOW STRIPE like 7)
- YSL8 (YELLOW STRIPE like 8)
